Cell cycle organisation > cytokinesis > phragmoplast microtubule organization > microtubule-based motor protein (Kinesin-10)
Saccharum spontaneum, MapMan bin assignment (PLAZA 5.0)

Identifier: 13.4.3.4
Parent bin: Cell cycle organisation > cytokinesis > phragmoplast microtubule organization

Genes assigned to this bin (3):
- Sspon.04G0001020-1A
- Sspon.04G0001020-2C
- Sspon.04G0001020-3D
